# Solute transport > carrier-mediated transport > DMT superfamily > organic cation transporter (PUP)

Organism: Coffea canephora
Source: MapMan bin assignment (PLAZA 5.0)

Genes assigned to this bin (16):
Cc02_g25680 Cc03_g11350 Cc03_g13540 Cc06_g15040 Cc08_g01770 Cc08_g01780 Cc08_g11780 Cc09_g04610 Cc09_g08430 Cc09_g09080 Cc09_g09090 Cc09_g09160 Cc10_g06500 Cc10_g06800 Cc10_g15390 Cc10_g15400

Identifier: 24.2.1.6
Parent bin: Solute transport > carrier-mediated transport > DMT superfamily
